EMBL GEMs Lactobacillus saniviri JCM 17471 DSM 24301, a genome-scale metabolic model of Lactobacillus saniviri JCM 17471 DSM 24301: subsystems with one or two reactions
The model file names no subsystems; reactions are grouped by the subsystem or pathway that their identifiers have in BiGG, VMH, KEGG or MetaCyc, so a group may be only a fragment of its pathway.

Benzoate degradation
- CoA + 3-Oxoadipyl-CoA -> Acetyl-CoA + Succinyl-CoA in the cytosol. 3-oxoadipyl-CoA thiolase (EC 2.3.1.174), encoded by WP_082395302.1.

Tyrosine metabolism
- H2O + NAD+ + 2-Hydroxy-5-carboxymethylmuconate-Semialdehyde -> 2 H+ + NADH + 5-Carboxymethyl-2-hydroxymuconate in the cytosol. 4 carboxy 2 hydroxymuconate 6 semialdehyde dehydrogenase (EC 1.2.1.60), no gene assigned.
- 2-Hydroxyhepta-2-4-dienedioate <-> 2-Oxohept-3-ene-1,7-dioate in the cytosol. 2-hydroxyhepta-2,4-diene-1,7-dioate isomerase, encoded by WP_054777485.1.

Aminosugars metabolism
- N-Acetyl-D-glucosamine 6-phosphate <-> N-Acetyl-D-glucosamine 1-phosphate in the cytosol. Phosphoacetylglucosamine mutase (EC 5.4.2.3), no gene assigned.

Carbohydrate Metabolism
- (S)-2-Acetolactate + H+ -> CO2 + R Acetoin in the cytosol. Acetolactate decarboxylase (EC 4.1.1.5), encoded by WP_054776861.1.

Vitamins & Cofactor Biosynthesis
- Acyl carrier protein + H2O -> Apoprotein + H+ + Pantetheine 4'-phosphate in the cytosol. [acyl-carrier-protein] phosphodiesterase (EC 3.1.4.14), no gene assigned.

Pyruvate Met
- Acetyl phosphate + H2O -> Acetate + H+ + Phosphate in the cytosol. Acylphosphatase (2) (EC 3.6.1.7), encoded by WP_054777958.1.

Nucleotides
- DAMP + DATP <-> 2 DADP in the cytosol. Adenylate kinase (d form), encoded by WP_054777598.1.
- CTP + DCMP <-> CDP + DCDP in the cytosol. Adenylate kinase, no gene assigned.

Purine metabolism
- 5-Amino-1-(5-Phospho-D-ribosyl)imidazole-4-carboxamide + ATP + Formate -> ADP + 5-Formamido-1-(5-phospho-D-ribosyl)imidazole-4-carboxamide + Phosphate in the cytosol. AICART2 (EC 6.3.4.23), no gene assigned.
- ATP + Deoxyguanosine -> ADP + DGMP + H+ in the cytosol. Deoxyguanosine kinase (EC 2.7.1.113, 2.7.1.145, 2.7.1.74), no gene assigned.

Purine metabolism (De novo)
- 5-amino-1-(5-phospho-D-ribosyl)imidazole + ATP + CO2 + H2O -> 5-amino-1-(5-phospho-D-ribosyl)imidazole-4-carboxylate + ADP + 2 H+ + Phosphate in the cytosol. Phosphoribosylaminoimidazole carboxylase  ATP dependent, encoded by WP_054777342.1 and WP_054777358.1.

IMP Biosynthesis
- 5-amino-1-(5-phospho-D-ribosyl)imidazole + CO2 <-> 5-amino-1-(5-phospho-D-ribosyl)imidazole-4-carboxylate + H+ in the cytosol. Phosphoribosylaminoimidazole carboxylase (EC 4.1.1.21), no gene assigned.

Stickland Reaction
- 2-Oxoglutarate + D-Alanine <-> D-Glutamate + Pyruvate in the cytosol. D-alanine transaminase (EC 2.6.1.21), no gene assigned.

Glycerolipid metabolism
- D-Glyceraldehyde + H+ + NADPH -> Glycerol + NADP+ in the cytosol. Alcohol dehydrogenase  glycerol  NADP (EC 1.1.1.72), encoded by WP_054777179.1 or WP_054777936.1.
- ATP + Dihydroxyacetone -> ADP + Dihydroxyacetone phosphate + H+ in the cytosol. Dihydroxyacetone kinase (EC 2.7.1.29), encoded by WP_054776616.1 or WP_082395163.1.

Starch metabolism
- 199 H2O + Amylose (n=300 repeat units, alpha-1,4-glc) -> 100 D-Glucose + 100 Maltose in the extracellular space. Amylose hydrolysis by alpha-1,4-amylase, encoded by WP_054777480.1.

ATP-driven transport
- ATP [cytosol] + H2O [cytosol] + L-Arginine [extracellular space] -> ADP [cytosol] + L-Arginine [cytosol] + H+ [cytosol] + Phosphate [cytosol]. L-arginine transport via ABC system (EC 3.6.3.21), no gene assigned.

Aromatic Compound degradation
- ATP + CoA + 4 H+ + Benzoate -> AMP + Diphosphate + Benzoyl-CoA in the cytosol. Benzoate CoA ligase (EC 6.2.1.25), no gene assigned.
- CoA + 4 H+ + O-Succinylbenzoyl-CoA <-> Succinyl-CoA + Benzoyl-CoA in the cytosol. Benzoylsuccinyl-CoA thiolase, no gene assigned.

Secondary transporters
- H+ [extracellular space] + Chorismate [extracellular space] <-> Chorismate [cytosol] + H+ [cytosol]. Chorismate transport inout via proton symport, no gene assigned.
- 2-Dehydro-3-deoxy-D-gluconate [extracellular space] + H+ [extracellular space] <-> 2-Dehydro-3-deoxy-D-gluconate [cytosol] + H+ [cytosol]. 2-dehydro-3-deoxy-D-gluconate transport via proton symport, reversible, no gene assigned.

Membrane bioenergetics
- 2 H+ [cytosol] + 0.5 O2 [cytosol] + Menaquinol 7 [cytosol] -> H2O [cytosol] + 2 H+ [extracellular space] + Menaquinone 7 [cytosol]. Menaquinol oxidase  71 protons, encoded by WP_054777117.1 and WP_054777118.1.
- H+ + NADH + Menaquinone 7 -> NAD+ + Menaquinol 7 in the cytosol. NADH dehydrogenase  Menaquinone 7  no proton, encoded by WP_054777498.1 or WP_054778018.1.

Lysine biosynthesis
- 2,3-Dihydrodipicolinate + H+ + NADH <-> NAD+ + 2,3,4,5-Tetrahydrodipicolinate in the cytosol. Dihydrodipicolinate reductase (NADH) reversible (EC 1.3.1.26), no gene assigned.

Tetrahydrobiopterin
- H+ + NADH + 6,7-Dihydrobiopterin -> NAD+ + Tetrahydrobiopterin in the cytosol. 6,7-dihydropteridine reductase (EC 1.5.1.34), no gene assigned.

Fatty Acid Degradation
- ATP + CoA + Tetradecanoate (n-C14:0) -> AMP + Diphosphate + Tetradecanoyl-CoA (n-C14:0CoA) in the cytosol. Fatty acid  CoA ligase  tetradecanoate, no gene assigned.

Fatty acid activation
- ATP + CoA + Hexadecanoate (n-C16:0) -> AMP + Palmitoyl-CoA (n-C16:0CoA) + Diphosphate in the cytosol. Fatty acid  CoA ligase  hexadecanoate (EC 6.2.1.3), no gene assigned.
- ATP + CoA + Hexadecenoate (n-C16:1) -> AMP + Hexadecenoyl-CoA (n-C16:1CoA) + Diphosphate in the cytosol. Fatty acid  CoA ligase  hexadecenoate, no gene assigned.

Fatty Acid Metabolism
- ATP + 9 CoA + 7 FAD + 8 H2O + 8 NAD+ + Octadecenoate (n-C18:1) -> 9 Acetyl-CoA + AMP + 7 FADH2 + 8 H+ + 8 NADH + Diphosphate in the cytosol. FAO10, no gene assigned.
- 3 H+ + Malonyl-CoA + 2 NADPH + Octadecanoate (n-C18:0) -> CO2 + CoA + H2O + 2 NADP+ + Arachidic acid in the cytosol. FAS200, no gene assigned.

Fatty acid synthesis
- 3 H+ + Malonyl-[acyl-carrier protein] + 2 NADPH + Octadecanoyl-ACP (n-C18:0ACP) -> Acyl carrier protein + CO2 + H2O + 2 NADP+ + Eicosanoyl-ACP (n-C20:0) in the cytosol. Fatty acid biosynthesis (n-C20:0), no gene assigned.

Fructose and mannose metabolism
- D-Fructose 1-phosphate <-> Dihydroxyacetone phosphate + D-Glyceraldehyde in the cytosol. D Fructose 1 phosphate D glyceraldehyde 3 phosphate lyase (EC 4.1.2.13), encoded by WP_054776589.1.
- NAD+ + D-Sorbitol -> D-Fructose + H+ + NADH in the cytosol. D sorbitol dehydrogenase  D fructose producing (EC 1.1.1.15), encoded by WP_054776708.1.

Energy Metabolism
- 2 Fe3+ [extracellular space] + Ubiquinol [cytosol] -> 2 Fe2+ [extracellular space] + 2 H+ [extracellular space] + Ubiquinone [cytosol]. Quinon:iron(III) oxidoreductase, no gene assigned.

Glyoxylate Metabolism
- ATP + (R)-Glycerate -> 3-Phospho-D-glycerate + ADP + H+ in the cytosol. Glycerate kinase (EC 2.7.1.31), no gene assigned.

Glycogen Metabolism
- 1124 H2O + Glycogen (n=1500 repeat units) (glc alpha 1,4/6 glc) -> 750 D-Glucose + 375 Maltose in the extracellular space. Glycogen hydrolysis by samylases, encoded by WP_054777480.1.

Terpenoid backbone biosynthesis
- Hydroxymethylglutaryl CoA -> Acetoacetate + Acetyl-CoA in the cytosol. Hydroxymethylglutaryl-CoA lyase (EC 4.1.3.4), no gene assigned.

Central Metabolism
- Myo-Inositol + NAD+ -> H+ + NADH + 2-Inosose in the cytosol. Inositol 2-dehydrogenase (EC 1.1.1.18), encoded by WP_054777371.1.

Starch and sucrose metabolism
- H2O + Maltose -> 2 D-Glucose in the cytosol. Alpha glucosidase (EC 3.2.1.20), encoded by WP_054777483.1.

Polyprenyl Metabolism
- 2-C-methyl-D-erythritol 2,4-cyclodiphosphate + H+ -> 1-hydroxy-2-methyl-2-(E)-butenyl 4-diphosphate + H2O in the cytosol. 2C-methyl-D-erythritol 2,4 cyclodiphosphate dehydratase, no gene assigned.

Nicotinate and nicotinamide metabolism
- H+ + Nicotinate + 5-Phospho-alpha-D-ribose 1-diphosphate -> Nicotinate D-ribonucleotide + Diphosphate in the cytosol. NAPRTase (EC 2.4.2.11), encoded by WP_054778057.1.

Biomass and maintenance functions
- ATP + H2O -> ADP + H+ + Phosphate in the cytosol. Nucleoside-triphosphatase (ATP) (EC 3.6.4.9), encoded by WP_054777506.1.
- ATP + H2O -> ADP + H+ + Phosphate in the cytosol. ATP maintenance requirement (EC 3.6.1.15, 3.6.1.3, 3.6.1.5), spontaneous (no gene).

Nitrogen metabolism
- 3 Menaquinol 8 [cytosol] + 2 H+ [periplasm] + Nitrite [periplasm] -> 3 Menaquinone 8 [cytosol] + 2 H2O [periplasm] + Ammonium [periplasm]. Nitrite Reductase (Menaquinole-8, periplasm), no gene assigned.

Homogentisate Pathway
- O2 + L-Phenylalanine + Tetrahydrobiopterin -> H2O + L-Tyrosine + 6,7-Dihydrobiopterin in the cytosol. L-Phenylalanine,tetrahydrobiopterin:oxygen oxidoreductase (4-hydroxylating) Phenylalanine, tyrosine and tryptophan biosynthesis EC:1.14.16.1, no gene assigned.

Amino Acid Metabolism
- Glyceraldehyde 3-phosphate + L-Glutamine + Alpha-D-Ribose 5-phosphate -> L-Glutamate + H+ + 3 H2O + Phosphate + Pyridoxal 5'-phosphate in the cytosol. Pyridoxal-5-phosphate synthase, no gene assigned.

Propanoate metabolism
- ATP + Bicarbonate + Propanoyl-CoA -> ADP + H+ + (S)-Methylmalonyl-CoA + Phosphate in the cytosol. Propionyl-CoA carboxylase (EC 6.4.1.3), no gene assigned.

Respiration
- ATP + Diphosphate -> ADP + Inorganic triphosphate in the cytosol. Polyphosphate kinase, encoded by WP_054777074.1.

Histidine metabolism
- ATP + Alpha-D-Ribose 5-phosphate <-> AMP + H+ + 5-Phospho-alpha-D-ribose 1-diphosphate in the cytosol. Phosphoribosylpyrophosphate synthetase (EC 2.7.6.1), encoded by WP_054777783.1.

Calvin cycle/Pentose phosphate pathway
- ATP + D-Ribulose 5-phosphate -> ADP + H+ + D-Ribulose 1,5-bisphosphate in the cytosol. Phosphoribulokinase (EC 2.7.1.19), no gene assigned.

Raffinose Metabolism
- H2O + Raffinose -> D-Fructose + Melibiose in the cytosol. Raffinose hydrolyzing enzyme (EC 3.2.1.26), encoded by WP_054778051.1 or WP_082395248.1.

Alternate Carbon source
- H2O + Raffinose -> D-Fructose + Melibiose in the periplasm. Raffinose hydrolase (EC 3.2.1.26), encoded by WP_054778051.1.

Carbon fixation
- O2 + D-Ribulose 1,5-bisphosphate -> 2-Phosphoglycolate + 3-Phospho-D-glycerate + 2 H+ in the cytosol. Ribulose-bisphosphate carboxylase (EC 4.1.1.39), no gene assigned.

Pentose and glucuronate interconversions
- H+ [extracellular space] + Ribitol [extracellular space] -> H+ [cytosol] + Ribitol [cytosol]. Ribitol transport in via proton symporter, no gene assigned.
- NAD+ + Ribitol <-> H+ + NADH + D-Ribulose in the cytosol. Ribitol dehydrogenase (EC 1.1.1.56), encoded by WP_054776533.1.

Glycogen and sucrose metabolism
- D-Fructose 6-phosphate + UDPglucose -> H+ + Sucrose 6-phosphate + UDP in the cytosol. Sucrose phosphate synthase (EC 2.4.1.14), no gene assigned.

Glyoxylate and dicarboxylate metabolism
- Glyoxylate + L-Serine <-> Glycine + Hydroxypyruvate in the cytosol. Serine-glyoxilate aminotransferase (EC 2.6.1.45), no gene assigned.

Oxidoreduction of electron transfer metabolites
- H+ + NADPH + Succinyl-CoA <-> CoA + NADP+ + Succinic semialdehyde in the cytosol. Succinyl-coA reductase (NADPH) (EC 1.2.1.76), no gene assigned.

SUC transport
- ATP [cytosol] + H2O [cytosol] + Sucrose [extracellular space] -> ADP [cytosol] + H+ [cytosol] + Phosphate [cytosol] + Sucrose [cytosol]. Sucrose transport in via ABC transport, no gene assigned.

Glycine, serine, alanine, and threonine metabolism
- L-Allo-threonine -> Acetaldehyde + Glycine in the cytosol. L-allo-Threonine Aldolase (EC 4.1.2.5), no gene assigned.

Nucleotide interconversion
- DUMP + Reduced FMN + 5,10-Methylenetetrahydrofolate -> DTMP + FMN + 5,6,7,8-Tetrahydrofolate in the cytosol. TMDSf (EC 2.1.1.45), no gene assigned.

Thiamine metabolism
- H2O + Thiamin -> 4-Amino-5-hydroxymethyl-2-methylpyrimidine + 4-Methyl-5-(2-hydroxyethyl)-thiazole + H+ in the cytosol. Thiaminase (EC 3.5.99.2), no gene assigned.

Tryptophan metabolism
- 2-Oxoglutarate + L-Tryptophan <-> L-Glutamate + Indolepyruvate in the cytosol. Tryptophan transaminase (EC 2.6.1.27), encoded by WP_054777208.1.

Aminosugar metabolism
- H2O + UDP-N-acetyl-D-glucosamine -> N-Acetyl-D-mannosamine + H+ + UDP in the cytosol. UDP-N-acetyl-D-glucosamine 2-epimerase (Hydrolysis) (EC 5.1.3.7), encoded by WP_054777877.1.